Csa19g029120 targets
Camelina sativa, PlantRegMap

Method: promoter motif matches that lie in conserved elements or pass the FunTFBS conservation filter

Targets with a functional binding site (FunTFBS) (325):
Csa03g026230, Csa08g017620, Csa06g026280, Csa11g060130, Csa17g050280, Csa20g002880, Csa09g053710, Csa17g015240, Csa01g001370, Csa18g024810, Csa19g020910, Csa16g040860, Csa11g066540, Csa16g008450, Csa02g075090, Csa04g029750, Csa17g008010, Csa15g005510, Csa08g058310, Csa16g004010, Csa19g025920, Csa03g005690, Csa16g032880, Csa05g021100, Csa04g062700,
Csa02g008040, Csa07g062770, Csa13g055440, Csa13g030900, Csa18g005600, Csa19g054490, Csa19g036680, Csa06g024710, Csa10g051670, Csa09g054750, Csa01g020850, Csa14g015120, Csa19g007380, Csa11g019190, Csa18g024820, Csa09g011850, Csa09g086330, Csa09g090150, Csa05g006580, Csa20g017490, Csa11g070520, Csa05g072180, Csa13g056770, Csa13g012290, Csa15g009510,
Csa20g002870, Csa07g002810, Csa05g059370, Csa20g067410, Csa07g045890, Csa06g026180, Csa11g084570, Csa17g005550, Csa11g089590, Csa09g048860, Csa13g002710, Csa02g062840, Csa13g002700, Csa04g032300, Csa04g046730, Csa02g022920, Csa14g010680, Csa05g016200, Csa20g073510, Csa02g062850, Csa15g024480, Csa03g060010, Csa08g049090, Csa20g038190, Csa15g031860,
Csa05g068560, Csa09g081210, Csa05g039760, Csa06g036630, Csa04g047260, Csa14g055610, Csa16g052460, Csa07g047480, Csa10g010800, Csa08g052240, Csa11g099620, Csa20g055550, Csa15g005390, Csa14g034380, Csa13g002750, Csa15g076190, NP3, Csa17g088230, Csa00692s010, Csa04g063350, Csa04g030970, Csa13g002690, Csa02g033630, Csa00667s020, Csa11g103280,
Csa15g001760, Csa04g041490, Csa12g017370, Csa07g005180, Csa08g010090, Csa01g033280, Csa04g042530, Csa01g013910, Csa15g027980, Csa18g025670, Csa15g075810, Csa11g006770, Csa18g011340, Csa09g062090, Csa04g047670, Csa13g002230, Csa16g040080, Csa11g089060, Csa10g012710, Csa03g016460, Csa12g036440, Csa12g009590, Csa13g002730, Csa01g021020, Csa16g055400,
Csa18g005610, Csa18g039860, Csa05g072020, Csa00662s010, Csa05g093770, Csa04g011390, Csa11g013210, Csa11g024640, Csa03g015500, Csa11g004560, Csa12g077970, Csa14g008740, Csa10g021630, Csa17g015250, Csa08g061790, Csa08g006020, Csa06g020400, Csa13g052380, Csa14g051870, Csa03g014020, Csa07g053960, Csa11g104910, Csa09g070280, Csa16g002680, Csa17g093780,
Csa04g063330, Csa17g092660, Csa20g009170, Csa05g093980, Csa20g030350, Csa10g049920, Csa10g002960, Csa09g090140, Csa09g097440, Csa14g004420, Csa16g033980, Csa06g006430, Csa09g048870, Csa11g015460, Csa19g047670, Csa13g055430, Csa12g002470, Csa05g092780, Csa20g032310, Csa15g015380, Csa05g033450, Csa05g094710, Csa10g025470, Csa20g055540, Csa13g011890,
Csa14g014630, Csa14g011420, Csa11g083640, Csa09g013080, Csa16g052740, Csa13g053110, Csa18g018890, Csa02g058450, Csa16g014640, Csa05g038170, Csa08g061780, Csa04g054020, Csa10g012300, Csa14g015640, Csa18g005250, Csa20g001080, Csa14g007090, Csa16g040610, Csa11g019180, Csa17g035480, Csa19g033680, Csa10g014230, Csa08g062900, Csa11g018450, Csa18g029750,
Csa02g062830, Csa08g053300, Csa11g085130, Csa17g010290, Csa06g026190, Csa19g001110, Csa13g002680, Csa19g020930, Csa03g037250, Csa13g022560, Csa14g004820, Csa13g027850, Csa07g005010, Csa05g006910, Csa03g005740, Csa08g005570, Csa02g058020, Csa03g029290, Csa03g014030, Csa11g006550, Csa18g022880, Csa15g025100, Csa13g008590, Csa05g081770, Csa19g054400,
Csa17g083120, Csa05g093820, Csa09g080680, Csa09g078930, Csa18g002550, Csa16g028420, Csa11g005970, Csa12g026390, Csa16g033970, Csa09g093680, Csa03g020390, Csa04g003090, Csa01g021380, Csa07g044540, Csa03g061510, Csa20g008430, Csa06g021940, Csa03g023370, Csa14g063980, Csa09g086340, Csa04g053610, Csa05g017170, Csa08g049010, Csa06g004540, Csa13g002740,
Csa05g006640, Csa15g044200, Csa20g024440, Csa10g004040, Csa13g034450, Csa11g011380, Csa10g007010, Csa16g028060, Csa10g022240, Csa14g016280, Csa06g037470, Csa16g017200, Csa06g043570, Csa07g064830, Csa03g055380, Csa11g013420, Csa09g061050, Csa04g008100, Csa05g015650, Csa02g064900, Csa08g024280, Csa04g002400, Csa03g021510, Csa13g015670, Csa11g092110,
Csa02g008030, Csa04g035150, Csa01g013600, Csa02g058010, Csa11g018140, Csa02g075290, Csa12g056770, Csa03g002420, Csa13g050770, Csa03g032840, Csa07g012930, Csa12g060020, Csa13g002720, Csa14g023500, Csa20g039620, Csa19g005580, Csa11g093030, Csa01g016780, Csa09g013010, Csa13g008200, Csa09g051940, Csa08g063060, Csa08g006830, Csa17g059840, Csa13g001310,
Csa04g052150, Csa03g058360, Csa06g006440, Csa07g059350, Csa13g010970, Csa13g017600, Csa09g084440, Csa16g022790, Csa17g015910, Csa10g032650, Csa03g029340, Csa01g005270, Csa11g003160, Csa17g016910, Csa11g059930, Csa01g023690, Csa05g020250, Csa20g052820, Csa13g019610, Csa12g004300, Csa13g034170, Csa13g050950, Csa14g020370, Csa17g053000, Csa18g002610
